Galactose metabolism in Corynebacterium pseudopelargi

Class: Carbohydrate metabolism. Proteins placed by automatic annotation (unreviewed entries).

Member: UDP-glucose--hexose-1-phosphate uridylyltransferase (EC 2.7.7.12). Genes: galT (CPPEL_07045, A0A3G6IUU0)
  alpha-D-galactose 1-phosphate + UDP-alpha-D-glucose = alpha-D-glucose 1-phosphate + UDP-alpha-D-galactose [RHEA:13989]
Member: UDP-glucose 4-epimerase (EC 5.1.3.2). Genes: galE (CPPEL_04955, A0A3G6IWT9)
  UDP-alpha-D-glucose = UDP-alpha-D-galactose [RHEA:22168]
